One subsystem of AGORA2 Bifidobacterium dentium Bd1, a genome-scale metabolic model of Bifidobacterium dentium Bd1, version 2.01: 13 reactions and 14 genes.

1. 5-Hydroxy-L-Tryptophan Decarboxy-Lyase, EC 4.1.1.28
   5-hydroxy-L-tryptophan + H+ -> CO2 + Serotonin  (cytosol)
   Genes: BDP_RS00120 or WP_003838081.1

2. 5-Hydroxykynurenamine Decarboxy-Lyase, EC 4.1.1.28
   5-hydroxykynurenine + H+ -> 5-Hydroxykynurenamine + CO2  (cytosol)
   Genes: BDP_RS00120 or WP_003838081.1

3. anthranilate synthase, EC 4.1.3.27
   chorismate + L-glutamine -> anthranilate + L-glutamate + H+ + Pyruvate  (cytosol)
   Genes: 401473.3.1135_1.peg or 401473.3.35_2.peg

4. anthranilate phosphoribosyltransferase, EC 2.4.2.18
   anthranilate + 5-Phospho-alpha-D-ribose 1-diphosphate -> Diphosphate + N-(5-Phospho-D-ribosyl)anthranilate  (cytosol)
   Genes: 401473.3.1342_5.peg

5. phosphoribosylanthranilate isomerase, EC 5.3.1.24
   N-(5-Phospho-D-ribosyl)anthranilate <-> 1-(2-Carboxyphenylamino)-1-deoxy-D-ribulose 5-phosphate  (cytosol)
   Genes: 401473.3.1496_7.peg

6. indole-3-glycerol-phosphate synthase, EC 4.1.1.48
   1-(2-Carboxyphenylamino)-1-deoxy-D-ribulose 5-phosphate + H+ -> C-(3-Indolyl)-glycerol 3-phosphate + CO2 + H2O  (cytosol)
   Genes: 401473.3.1134_9_11.peg

7. tryptophan synthase (indoleglycerol phosphate), EC 4.2.1.20
   C-(3-Indolyl)-glycerol 3-phosphate + L-serine -> Glyceraldehyde 3-phosphate + H2O + L-tryptophan  (cytosol)
   Genes: 401473.3.1133_10.peg or 401473.3.1134_9_11.peg

8. (1S,2R)-1-C-(indol-3-yl)glycerol 3-phosphate, EC 4.2.1.20
   C-(3-Indolyl)-glycerol 3-phosphate <-> Glyceraldehyde 3-phosphate + Indole  (cytosol)
   Genes: BDP_RS05785 and BDP_RS05780

9. tryptophan synthase (indole), EC 4.2.1.122, 4.2.1.20
   Indole + L-serine -> H2O + L-tryptophan  (cytosol)
   Genes: BDP_RS05780 and BDP_RS05785

10. L-Tryptophan Decarboxy-Lyase, EC 4.1.1.28
   H+ + L-tryptophan -> CO2 + Tryptamine  (cytosol)
   Genes: WP_003838081.1 or BDP_RS00120

11. anthranilate synthase 2, EC 4.1.3.27
   chorismate + Ammonium -> anthranilate + H2O + H+ + Pyruvate  (cytosol)
   Genes: BDP_RS00185 and BDP_RS05790

12. 5-(2-Formylethyl)-4,6-dihydroxypicolinate: NADP+ Oxidoreductase
   5-(beta-Formylethyl)-4,6-dihydroxypicolinate + H2O + NADP+ <-> 5-(beta-Carboxyethyl)-4,6-dihydroxypicolinate + 2 H+ + NADPH  (cytosol)
   Genes: WP_003837724.1 or BDP_RS01115

13. 5-(2-Formylethyl)-4,6-dihydroxypicolinate: NAD+ Oxidoreductase
   5-(beta-Formylethyl)-4,6-dihydroxypicolinate + H2O + NAD+ <-> 5-(beta-Carboxyethyl)-4,6-dihydroxypicolinate + 2 H+ + NADH  (cytosol)
   Genes: BDP_RS01115 or WP_003837724.1

Genes: BDP_RS00120, WP_003838081.1, 401473.3.1342_5.peg, 401473.3.1135_1.peg, 401473.3.35_2.peg, BDP_RS00185, BDP_RS05790, WP_003837724.1, BDP_RS01115, 401473.3.1134_9_11.peg, 401473.3.1496_7.peg, 401473.3.1133_10.peg, BDP_RS05780, BDP_RS05785

Subsystem: Tryptophan metabolism